RNA biosynthesis > transcriptional regulation > Homeobox  transcription factor superfamily > transcription factor (BEL)
Erigeron canadensis, MapMan bin assignment (PLAZA 5.0)

Identifier: 15.5.3.5
Parent bin: RNA biosynthesis > transcriptional regulation > Homeobox  transcription factor superfamily

Genes assigned to this bin (14):
ECA232G3150, ECA232G4853, ECA233G3483, ECA233G5462, ECA233G6233, ECA234G4487, ECA238G0722, ECA238G4185, ECA240G0638, ECA246G0001, ECA246G3079, ECA246G3116, ECA246G4237, ECA247G1806
